MapMan bin: Coenzyme metabolism > molybdenum cofactor biosynthesis > molybdenum ion insertion
Species: Oryza sativa ssp. indica
Database: MapMan bin assignment (PLAZA 5.0)
Identifier: 7.1.3
Parent bin: Coenzyme metabolism > molybdenum cofactor biosynthesis
Child terms with annotated genes: Coenzyme metabolism > molybdenum cofactor biosynthesis > molybdenum ion insertion > bifunctional molybdopterin adenylyltransferase and molybdenumtransferase (CNX1) (1)

Coenzyme metabolism > molybdenum cofactor biosynthesis > molybdenum ion insertion > bifunctional molybdopterin adenylyltransferase and molybdenumtransferase (CNX1) (1):
- OsR498G0409432100.01
